Protoheme biosynthesis in Rhizobium favelukesii

Class: Porphyrin-containing compound metabolism. Proteins placed by automatic annotation (unreviewed entries).

Sub-pathway: protoheme from protoporphyrin-IX
Step 1 of 1: protoporphyrin ferrochelatase (EC 4.98.1.1); coproporphyrin ferrochelatase (EC 4.99.1.9). Genes: hemH (LPU83_3545, W6REA0)
  heme b + 2 H(+) = protoporphyrin IX + Fe(2+) [RHEA:22584]
  Fe-coproporphyrin III + 2 H(+) = coproporphyrin III + Fe(2+) [RHEA:49572]
